A KEGG organism pathway
Organism: Myotis davidii (David's myotis) (Eukaryotes > Animals > Mammals > Chiroptera)
Projected from a reference pathway through KEGG orthologs, so not all of it need apply to this organism.

## Interactions and regulation (reference wiring, genes placed by orthology)
  FASLG activates FAS.
  102752096 [MHC1] group (102752096 [MHC1], 102754820 [MHC1], 102765334 [MHC1], 102770250 [MHC1]) activates 107184444 [TRAV]/102759035 [TRBV].
  CD80/CD86 activates CD28.
  102751491 [MHC2] group (102751491 [MHC2], 102753992 [MHC2], 102754327 [MHC2], 102754620 [MHC2], 102755222 [MHC2], 102760150 [MHC2], 102760404 [MHC2], 102760441 [MHC2], 102760728 [MHC2], 102760947 [MHC2], 102761022 [MHC2], 102761229 [MHC2], 102761265 [MHC2], 102762190 [MHC2], 102762376 [MHC2], 102762659 [MHC2], 102762831 [MHC2], 102762934 [MHC2], 102764926 [MHC2], 102767515 [MHC2], 102767794 [MHC2], 102768653 [MHC2], 102768940 [MHC2], 102769789 [MHC2], 102770559 [MHC2], 102770854 [MHC2], 102774029 [MHC2], 102774320 [MHC2]) activates 107184444 [TRAV]/102759035 [TRBV].
  102752096 [MHC1] group has lost its interaction with KLRD1.

## Genes
  102759056: granzyme B [K01353; EC 3.4.21.79]
  102769778: granzyme B [K01353; EC 3.4.21.79]
  GZMH (102773232): granzyme H [K01353; EC 3.4.21.79]
  TNF (102758774): tumor necrosis factor [K03156]
  IL1A (102770100): interleukin 1 alpha [K04383]
  FASLG (102759597): Fas ligand [K04389]
  FAS (102760302): Fas cell surface death receptor [K04390]
  IL1B (102769803): interleukin 1 beta [K04519]
  IFNG (102774208): interferon gamma [K04687]
  IL6 (102760336): interleukin 6 [K05405]
  CD80 (102766781): CD80 antigen [K05412]
  CD86 (102769844): CD86 antigen [K05413]
  IL2 (102773629): interleukin 2 [K05429]
  CD28 (102773613): CD28 antigen [K06470]
  KLRD1 (102759535): killer cell lectin-like receptor subfamily D member 1 [K06516]
  102752096: HLA class I histocompatibility antigen, B-7 alpha chain [K06751]
  102754820: BOLA class I histocompatibility antigen, alpha chain BL3-7-like [K06751]
  102765334: patr class I histocompatibility antigen, A-2 alpha chain [K06751]
  102770250: HLA class I histocompatibility antigen, B-67 alpha chain-like [K06751]
  102751491: DLA class II histocompatibility antigen, DR-1 beta chain [K06752]
  102753992: HLA class II histocompatibility antigen, DRB1-4 beta chain [K06752]
  102754327: boLa class II histocompatibility antigen, DQB*0101 beta chain-like [K06752]
  102754620: HLA class II histocompatibility antigen, DQ alpha 1 chain-like [K06752]
  102755222: SLA class II histocompatibility antigen, DQ haplotype D alpha chain-like [K06752]
  102760150: H-2 class II histocompatibility antigen, E-S beta chain [K06752]
  102760404: SLA class II histocompatibility antigen, DQ haplotype D alpha chain-like [K06752]
  102760441: HLA class II histocompatibility antigen, DRB1-16 beta chain [K06752]
  102760728: HLA class II histocompatibility antigen, DR beta 5 chain [K06752]
  102760947: HLA class II histocompatibility antigen, DM alpha chain [K06752]
  102761022: DLA class II histocompatibility antigen, DR-1 beta chain-like [K06752]
  102761229: HLA class II histocompatibility antigen, DM beta chain [K06752]
  102761265: uncharacterized LOC102761265 [K06752]
  102762190: HLA class II histocompatibility antigen, DQ beta 1 chain-like [K06752]
  102762376: DLA class II histocompatibility antigen, DR-1 beta chain-like [K06752]
  102762659: HLA class II histocompatibility antigen, DR beta 5 chain [K06752]
  102762831: HLA class II histocompatibility antigen, DRB1-4 beta chain-like [K06752]
  102762934: DLA class II histocompatibility antigen, DR-1 beta chain [K06752]
  102764926: SLA class II histocompatibility antigen, DQ haplotype D alpha chain [K06752]
  102767515: HLA class II histocompatibility antigen, DP beta 1 chain [K06752]
  102767794: RLA class II histocompatibility antigen, DP alpha-1 chain-like [K06752]
  102768653: rano class II histocompatibility antigen, A beta chain [K06752]
  102768940: HLA class II histocompatibility antigen, DQ alpha 2 chain [K06752]
  102769789: HLA class II histocompatibility antigen, DQ beta 1 chain-like [K06752]
  102770559: SLA class II histocompatibility antigen, DQ haplotype D alpha chain [K06752]
  102770854: HLA class II histocompatibility antigen, DQ beta 1 chain-like [K06752]
  102774029: boLa class II histocompatibility antigen, DQB*0101 beta chain [K06752]
  102774320: HLA class II histocompatibility antigen, DQ alpha 2 chain [K06752]
  PRF1 (102770950): perforin 1 [K07818]
  107184444: T cell receptor alpha chain V region [K10784]
  102759035: T-cell receptor beta chain V region [K10785]

Name of this pathway: Graft-versus-host disease - Myotis davidii (David's myotis)
KEGG pathway myd05332
Class: Human Diseases > Immune disease
